L-proline degradation into L-glutamate in Shewanella violacea DSS12

Class: Amino-acid degradation. Proteins placed by automatic annotation (unreviewed entries).

Sub-pathway: L-glutamate from L-proline
Step 2 of 2: L-glutamate gamma-semialdehyde dehydrogenase (EC 1.2.1.88); proline dehydrogenase (EC 1.5.5.2). Genes: SVI_0529 (D4ZFQ1)
  L-glutamate 5-semialdehyde + NAD(+) + H2O = L-glutamate + NADH + 2 H(+) [RHEA:30235]
  L-proline + a quinone = (S)-1-pyrroline-5-carboxylate + a quinol + H(+) [RHEA:23784]
